# Tryptophan metabolism - Chitinibacter mangrovi
KEGG pathway cmav00380
Organism: Chitinibacter mangrovi (Prokaryotes > Bacteria > Betaproteobacteria > Chitinibacter)
Genes are placed on KEGG's reference pathway by orthology. The organism may not use every step.
Only part of this genome's gene assignments is listed here.
Class: Metabolism > Amino acid metabolism

## Reactions
3-Hydroxyanthranilate => Cinnavalininate. 2 3-Hydroxyanthranilate + 4 Oxygen <=> Cinnavalininate + 2 Superoxide + 2 Hydrogen peroxide + 2 H+ (R02670, EC 1.11.1.21). Catalysed by catalase-peroxidase: katG (ABHF33_02295).
2-Oxoadipate => Glutaryl-CoA. 2-Oxoadipate + CoA + NAD+ <=> Glutaryl-CoA + CO2 + NADH + H+ (R01933, EC 1.2.1.-). Catalysed by dihydrolipoyl dehydrogenase: lpdA (ABHF33_02025), lpdA (ABHF33_11625); 2-oxoglutarate dehydrogenase E2 component (dihydrolipoamide succinyltransferase): odhB (ABHF33_02030).
